Carbohydrate-active enzymes of one genome, by CAZy family (locus or protein name [GenBank protein]).
Glycoside Hydrolases (GH) in 41 proteins; GlycosylTransferases (GT) in 1 proteins; Polysaccharide Lyases (PL) in 1 proteins; Carbohydrate Esterases (CE) in 11 proteins; Carbohydrate-Binding Modules (CBM) in 29 proteins

GH1 (1): M1D53_17790 (BglA) [YBV88914.1]
GH2 (1): M1D53_11170 [YBV92715.1]
GH4 (3): M1D53_14640 (LicH) [YBV88320.1]; M1D53_03935 [YBV91361.1]; M1D53_05125 [YBV91588.1]
GH13 (7): M1D53_09305 [YBV92364.1]; M1D53_19825 [YBV89289.1]; M1D53_03340 [YBV91250.1]; M1D53_12970 [YBV93051.1]; M1D53_04835 (TreC) [YBV91532.1]; M1D53_27250 [YBV90677.1]; M1D53_07175 [YBV91974.1]
GH14+CBM20 (1): M1D53_01825 [YBV91007.1]
GH23 (1): M1D53_03680 [YBV93143.1]
GH25 (2): M1D53_12120 [YBV92889.1]; M1D53_12660 [YBV92995.1]
GH31 (2): M1D53_18085 [YBV88971.1]; M1D53_19360 [YBV89197.1]
GH32 (4): M1D53_19820 [YBV89288.1]; M1D53_07880 [YBV93180.1]; M1D53_07735 [YBV92079.1]; M1D53_20280 [YBV89376.1]
GH32+CBM66+CBM66+CBM38+GH32+CBM66 (1): M1D53_07920 [YBV93181.1]
GH36 (1): M1D53_02330 [YBV91082.1]
GH39 (1): M1D53_05620 [YBV91679.1]
GH42 (1): M1D53_09920 [YBV92477.1]
GH57+GT4 (1): M1D53_23555 [YBV90005.1]
GH68 (2): M1D53_07730 [YBV92078.1]; M1D53_07890 [YBV92106.1]
GH170 (2): M1D53_04475 [YBV91465.1]; M1D53_05140 [YBV91591.1]
GH176 (1): M1D53_20645 [YBV89441.1]
GHnc (2): M1D53_11525 [YBV92779.1]; M1D53_28745 [YBV93609.1]
PL9 (1): M1D53_08680 (fragment) [YBV92252.1]
CE4 (9): M1D53_10150 [YBV92521.1]; M1D53_10230 [YBV92536.1]; M1D53_20145 [YBV89349.1]; M1D53_20455 [YBV89406.1]; M1D53_00880 (PdaB) [YBV90858.1]; M1D53_21715 [YBV89648.1]; M1D53_01980 (PdaA) [YBV91035.1]; M1D53_15990 [YBV88563.1]; M1D53_10445 [YBV92578.1]
CE9 (1): M1D53_05880 (NagA) [YBV91728.1]
CE14 (1): M1D53_06910 (Bshb1) [YBV91922.1]
CBM41+CBM41+CBM48+GH13 (1): M1D53_10475 (PulA) [YBV92584.1]
CBM50 (10): M1D53_11565 [YBV92787.1]; M1D53_14555 [YBV93238.1]; M1D53_22830 [YBV89864.1]; M1D53_21480 [YBV89605.1]; M1D53_24250 (SafA) [YBV90133.1]; M1D53_11050 [YBV92695.1]; M1D53_06570 [YBV91855.1]; M1D53_20915 (SafA) [YBV89494.1]; M1D53_15965 [YBV88558.1]; M1D53_06410 [YBV91824.1]
CBM50+CBM50 (4): M1D53_16820 [YBV88726.1]; M1D53_17050 [YBV88772.1]; M1D53_15970 [YBV88559.1]; M1D53_02425 [YBV91096.1]
CBM50+CBM50+CBM50 (2): M1D53_11930 [YBV92852.1]; M1D53_26695 [YBV90570.1]
CBM50+CBM50+GH18 (4): M1D53_28485 [YBV93479.1]; M1D53_08600 [YBV92236.1]; M1D53_07460 [YBV92026.1]; M1D53_00105 [YBV90729.1]
CBM68+CBM48+GH13 (1): M1D53_25185 (PulA) [YBV90309.1]
CBMnc (1): M1D53_03855 [YBV91347.1]
CBMnc+GH13 (1): M1D53_25495 (GlgB) [YBV90366.1]

This is Bacillus sp. PK9-021.